Organism: Methyloprofundus sp., genome GCA_016592635.1 (Gammaproteobacteria); 15 of 20 orthologous groups of one pathway present.

- PurF, Glutamine phosphoribosylpyrophosphate amidotransferase (COG0034; EC 2.4.2.14): methR_P1436 (BCG63708.1, 502 aa)
  5-phospho-beta-D-ribosylamine + L-glutamate + diphosphate = 5-phospho-alpha-D-ribose 1-diphosphate + L-glutamine + H2O
- PurD, Phosphoribosylamine-glycine ligase (COG0151; EC 6.3.4.13): methR_P0150 (BCG62507.1, 424 aa)
  5-phospho-beta-D-ribosylamine + glycine + ATP = N(1)-(5-phospho-beta-D-ribosyl)glycinamide + ADP + phosphate + H(+)
- PurN, Folate-dependent phosphoribosylglycinamide formyltransferase (COG0299; EC 2.1.2.2): methR_P0994 (BCG63295.1, 195 aa)
  N(1)-(5-phospho-beta-D-ribosyl)glycinamide + (6R)-10-formyltetrahydrofolate = N(2)-formyl-N(1)-(5-phospho-beta-D-ribosyl)glycinamide + (6S)-5,6,7,8-tetrahydrofolate + H(+)
- PurL1, Phosphoribosylformylglycinamidine (FGAM) synthase, synthetase domain (COG0046; EC 6.3.5.3): methR_P1424 (BCG63696.1, 1288 aa)
  N(2)-formyl-N(1)-(5-phospho-beta-D-ribosyl)glycinamide + L-glutamine + ATP + H2O = 2-formamido-N(1)-(5-O-phospho-beta-D-ribosyl)acetamidine + L-glutamate + ADP + phosphate + H(+)
- PurL2, Phosphoribosylformylglycinamidine (FGAM) synthase, glutamine amidotransferase domain (COG0047; EC 6.3.5.3): methR_P1424 (BCG63696.1, 1288 aa)
  N(2)-formyl-N(1)-(5-phospho-beta-D-ribosyl)glycinamide + L-glutamine + ATP + H2O = 2-formamido-N(1)-(5-O-phospho-beta-D-ribosyl)acetamidine + L-glutamate + ADP + phosphate + H(+)
- PurM, Phosphoribosylaminoimidazole (AIR) synthetase (COG0150; EC 6.3.3.1): methR_P0878 (BCG63184.1, 349 aa)
  2-formamido-N(1)-(5-O-phospho-beta-D-ribosyl)acetamidine + ATP = 5-amino-1-(5-phospho-beta-D-ribosyl)imidazole + ADP + phosphate + H(+)
- PurK, Phosphoribosylaminoimidazole carboxylase (NCAIR synthetase) (COG0026; EC 6.3.4.18): methR_P3043 (BCG65218.1, 364 aa)
  5-amino-1-(5-phospho-beta-D-ribosyl)imidazole + hydrogencarbonate + ATP = 5-carboxyamino-1-(5-phospho-D-ribosyl)imidazole + ADP + phosphate + 2 H(+)
- PurE, Phosphoribosylcarboxyaminoimidazole (NCAIR) mutase (COG0041; EC 5.4.99.18): methR_P3042 (BCG65217.1, 164 aa)
  5-carboxyamino-1-(5-phospho-D-ribosyl)imidazole + H(+) = 5-amino-1-(5-phospho-D-ribosyl)imidazole-4-carboxylate
- PurC, Phosphoribosylaminoimidazole-succinocarboxamide (SAICAR) synthase (COG0152; EC 6.3.2.6): methR_P3849 (BCG65977.1, 297 aa)
  5-amino-1-(5-phospho-D-ribosyl)imidazole-4-carboxylate + L-aspartate + ATP = (2S)-2-[5-amino-1-(5-phospho-beta-D-ribosyl)imidazole-4-carboxamido]succinate + ADP + phosphate + 2 H(+)
- PurB, Adenylosuccinate lyase (COG0015; EC 4.3.2.2): methR_P1766 (BCG64001.1, 454 aa)
  (1) N(6)-(1,2-dicarboxyethyl)-AMP = fumarate + AMP. (2) (2S)-2-[5-amino-1-(5-phospho-beta-D-ribosyl)imidazole-4-carboxamido]succinate = 5-amino-1-(5-phospho-beta-D-ribosyl)imidazole-4-carboxamide + fumarate
- PurH, Phosphoribosylaminoimidazolecarboxamide formyltransferase (AICAR transformylase) (COG0138; EC 2.1.2.3): methR_P0151 (BCG62508.1, 519 aa)
  (6R)-10-formyltetrahydrofolate + 5-amino-1-(5-phospho-beta-D-ribosyl)imidazole-4-carboxamide = 5-formamido-1-(5-phospho-D-ribosyl)imidazole-4-carboxamide + (6S)-5,6,7,8-tetrahydrofolate
- PurA, Adenylosuccinate synthase (COG0104; EC 6.3.4.4): methR_P0685 (BCG63001.1, 430 aa)
  IMP + L-aspartate + GTP = N(6)-(1,2-dicarboxyethyl)-AMP + GDP + phosphate + 2 H(+)
- GuaB, IMP dehydrogenase/GMP reductase (COG0516; EC 1.1.1.205): methR_P0315 (BCG62667.1, 487 aa)
  IMP + NAD(+) + H2O = XMP + NADH + H(+)
- GuaA1, GMP synthase, glutamine amidotransferase domain (COG0518; EC 6.3.5.2): methR_P0316 (BCG62668.1, 529 aa)
  XMP + L-glutamine + ATP + H2O = GMP + L-glutamate + AMP + diphosphate + 2 H(+)
- GuaA2, GMP synthase, PP-ATPase domain/subunit (COG0519; EC 6.3.5.2): methR_P0316 (BCG62668.1, 529 aa)
  XMP + L-glutamine + ATP + H2O = GMP + L-glutamate + AMP + diphosphate + 2 H(+)
Not found in this genome: PurT (COG0027), PurU (COG0788), PurS (COG1828), PurP (COG1759), PurO (COG3363)

Pathway or system: Purine biosynthesis.
